One subsystem of 225915.5 (emmamglass/ProbioticsAndWomensHealth), a genome-scale metabolic model of Paenibacillus timonensis: 12 reactions and 15 genes.
The model file names no subsystems; reactions are grouped by the subsystem or pathway that their identifiers have in BiGG, VMH, KEGG or MetaCyc, so a group may be only a fragment of its pathway.
The model names genes by KEGG entries, such as plen:EIM92_03890. These are probably homologs, not this organism's own genes.

1. Phosphoribosyladenosine Triphosphate:Pyrophosphate Phosphoribosyltransferase, EC 2.4.2.17
   PRPP + ATP -> Phosphoribosyl-ATP + PPi + H+  (cytosol)
   Genes: plen:EIM92_03890 or plut:EI981_00800

2. Phosphoribosyl-Atp Pyrophosphatase, EC 3.6.1.31
   H2O + Phosphoribosyl-ATP -> Phosphoribosyl-AMP + PPi + 2 H+  (cytosol)
   Genes: plen:EIM92_03855

3. 1-(5-phospho-D-ribosyl)-AMP 1,6-hydrolase, EC 3.5.4.19
   H2O + Phosphoribosyl-AMP <-> phosphoribosylformiminoaicar-phosphate  (cytosol)
   Genes: plen:EIM92_03855

4. 1-(5-Phosphoribosyl)-5-[(5-Phosphoribosylamino)Methylideneamino]Imidazole-4-Carboxamide Ketol-Isomerase, EC 5.3.1.16
   phosphoribosylformiminoaicar-phosphate <-> phosphoribulosylformimino-AICAR-phosphate  (cytosol)
   Genes: plen:EIM92_03865 or aace:A0U92_13610

5. GLUTAMIDOTRANS-RXN, EC 2.4.2.-, 4.1.3.-, 4.3.2.10
   phosphoribulosylformimino-AICAR-phosphate + L-Glutamine -> D-erythro-imidazol-glycerol-phosphate + AICAR + L-Glutamate + H+  (cytosol)
   Genes: plen:EIM92_03870 or plut:EI981_00825

6. 5-Amino-2-oxopentanoate:2-oxoglutarate aminotransferase, EC 2.6.1.9
   imidazole acetol-phosphate + L-Glutamate <-> L-histidinol-phosphate + 2-Oxoglutarate  (cytosol)
   Genes: plut:EI981_10395

7. HISTIDPHOS-RXN, EC 3.1.3.15
   H2O + L-histidinol-phosphate -> Phosphate + L-Histidinol  (cytosol)
   Genes: pvo:PVOR_21359 or plut:EI981_23590 or plen:EIM92_03850

8. Histidinol dehydrogenase, EC 1.1.1.23
   L-Histidinol + NAD <-> NADH + H+ + L-Histidinal  (cytosol)
   Genes: plut:EI981_00805

9. Histidinal dehydrogenase, EC 1.1.1.23
   L-Histidinal + H2O + NAD <-> L-Histidine + NADH + 2 H+  (cytosol)
   Genes: plut:EI981_00805

10. D-erythro-1-(Imidazol-4-yl)glycerol 3-phosphate hydro-lyase, EC 4.2.1.19
   D-erythro-imidazol-glycerol-phosphate -> H2O + imidazole acetol-phosphate  (cytosol)
   Genes: plut:EI981_00810

11. 4,5-Dihydro-4-oxo-5-imidazolepropanoate hydro-lyase, EC 4.2.1.49
   4-Imidazolone-5-propanoate <-> Urocanate + H2O  (cytosol)
   Genes: rsa:RSal33209_1322

12. Imidazole acetaldehyde:NAD+ oxidoreductase, EC 1.2.1.3
   Imidazole acetaldehyde + H2O + NAD <-> 4-Imidazoleacetate + NADH + 2 H+  (cytosol)
   Genes: plut:EI981_02340

Genes: plen:EIM92_03890, plut:EI981_00800, plut:EI981_00805, plen:EIM92_03855, plen:EIM92_03870, plut:EI981_00825, plut:EI981_10395, rsa:RSal33209_1322, plut:EI981_00810, plen:EIM92_03865, aace:A0U92_13610, pvo:PVOR_21359, plut:EI981_23590, plen:EIM92_03850, plut:EI981_02340

Subsystem: Histidine metabolism